Protein lipoylation via endogenous pathway in Flavobacterium alvei

Class: Protein modification. Proteins placed by automatic annotation (unreviewed entries).

Sub-pathway: protein N(6)-(lipoyl)lysine from octanoyl-[acyl-carrier-protein]
Step 1 of 2: lipoyl(octanoyl) transferase (EC 2.3.1.181). Genes: lipB (C3L50_12920, A0A2S5A752)
  octanoyl-[ACP] + L-lysyl-[protein] = N(6)-octanoyl-L-lysyl-[protein] + holo-[ACP] + H(+) [RHEA:17665]
Step 2 of 2: lipoyl synthase (EC 2.8.1.8). Genes: lipA (C3L50_04155, A0A2S5ADS4)
  [[Fe-S] cluster scaffold protein carrying a second [4Fe-4S](2+) cluster] + N(6)-octanoyl-L-lysyl-[protein] + 2 oxidized [2Fe-2S]-[ferredoxin] + 2 S-adenosyl-L-methionine + 4 H(+) = [[Fe-S] cluster scaffold protein] + N(6)-[(R)-dihydrolipoyl]-L-lysyl-[protein] + 4 Fe(3+) + 2 hydrogen sulfide + 2 5'-deoxyadenosine + 2 L-methionine + 2 reduced [2Fe-2S]-[ferredoxin] [RHEA:16585]
